A KEGG organism pathway
Organism: Psychroserpens sp. NJDZ02 (Prokaryotes > Bacteria > Bacteroidota > Psychroserpens)
The steps and any description are KEGG's general ones. This genome's genes are matched to them by orthology.

## Genes
* E9099_01160: peptidylprolyl isomerase [K03767; EC 5.2.1.8]

Name of this pathway: Viral life cycle - HIV-1 - Psychroserpens sp. NJDZ02
KEGG pathway psyn03250
Class: Genetic Information Processing > Information processing in viruses
